# Alanine, aspartate and glutamate metabolism - Magnetospirillum sp. XM-1
KEGG pathway magx00250
Organism: Magnetospirillum sp. XM-1 (Prokaryotes > Bacteria > Alphaproteobacteria > Magnetospirillum)
Projected from a reference pathway through KEGG orthologs, so not all of it need apply to this organism.
Class: Metabolism > Amino acid metabolism

[GABA (gamma-Aminobutyrate) shunt (module M00027, partly present)]
Step 1: L-Glutamate => 4-Aminobutanoate. Reaction R00261. No gene is listed for this step.
Step 2: 4-Aminobutanoate <=> Succinate semialdehyde. 4-Aminobutanoate + Pyruvate <=> Succinate semialdehyde + L-Alanine (R10178, EC 2.6.1.96). Catalysed by 4-aminobutyrate---pyruvate transaminase: GABA-TP (XM1_2248).
Step 3: Succinate semialdehyde => Succinate. Succinate semialdehyde + NAD+ + H2O <=> Succinate + NADH + H+ (R00713, EC 1.2.1.16). Catalysed by succinate-semialdehyde dehydrogenase / glutarate-semialdehyde dehydrogenase: gabD (XM1_1944). Alternatively: Succinate semialdehyde + NADP+ + H2O <=> Succinate + NADPH + H+ (R00714, EC 1.2.1.16, 1.2.1.79). Catalysed by succinate-semialdehyde dehydrogenase / glutarate-semialdehyde dehydrogenase: gabD.

[Further reactions]
  L-Glutamate <=> Ammonia + 2-Oxoglutarate. L-Glutamate + NAD+ + H2O <=> 2-Oxoglutarate + Ammonia + NADH + H+ (R00243, EC 1.4.1.2). Catalysed by glutamate dehydrogenase: gdhB (XM1_0880).
  L-Glutamate <=> Ammonia + 2-Oxoglutarate. L-Glutamate + NADP+ + H2O <=> 2-Oxoglutarate + Ammonia + NADPH + H+ (R00248, EC 1.4.1.13, 1.4.1.4). Catalysed by glutamate dehydrogenase (NADP+): gdhA (XM1_2542); glutamate synthase (NADPH) large chain: gltB (XM1_1288); glutamate synthase (NADPH) small chain: gltD (XM1_1289), gltB (XM1_3322).
  L-Glutamine + 2-Oxoglutarate => L-Glutamate. 2 L-Glutamate + NADP+ <=> L-Glutamine + 2-Oxoglutarate + NADPH + H+ (R00114, EC 1.4.1.13). Catalysed by glutamate synthase (NADPH) large chain: gltB; glutamate synthase (NADPH) small chain: gltD, gltB.
  L-Glutamate => L-Glutamine. ATP + L-Glutamate + Ammonia <=> ADP + Orthophosphate + L-Glutamine (R00253, EC 6.3.1.2). Catalysed by glutamine synthetase: glnA (XM1_4706).
  L-Glutamine => Ammonia + L-Glutamate. L-Glutamine + H2O <=> L-Glutamate + Ammonia (R00256, EC 3.5.1.2, 6.3.5.5). Catalysed by carbamoyl-phosphate synthase large subunit: XM1_0959, carB (XM1_4693); carbamoyl-phosphate synthase small subunit: carA (XM1_4694); phosphoribosylformylglycinamidine synthase subunit PurQ / glutaminase: purQ (XM1_2875).
  L-Glutamine => Carbamoyl phosphate. 2 ATP + L-Glutamine + HCO3- + H2O <=> 2 ADP + Orthophosphate + L-Glutamate + Carbamoyl phosphate (R00575, EC 6.3.5.5). Catalysed by carbamoyl-phosphate synthase large subunit: XM1_0959, carB; carbamoyl-phosphate synthase small subunit: carA.
  L-Glutamine => D-Glucosamine 6-phosphate. L-Glutamine + D-Fructose 6-phosphate <=> L-Glutamate + D-Glucosamine 6-phosphate (R00768, EC 2.6.1.16). Catalysed by glutamine---fructose-6-phosphate transaminase (isomerizing): glmS (XM1_1903).
  L-Glutamine => 5-Phosphoribosylamine. 5-Phosphoribosylamine + Diphosphate + L-Glutamate <=> L-Glutamine + 5-Phospho-alpha-D-ribose 1-diphosphate + H2O (R01072, EC 2.4.2.14). Catalysed by amidophosphoribosyltransferase: purF (XM1_2850).
  (S)-1-Pyrroline-5-carboxylate <=> L-Glutamate. (S)-1-Pyrroline-5-carboxylate + NAD+ + 2 H2O <=> L-Glutamate + NADH + H+ (R00707, EC 1.2.1.88). Catalysed by RHH-type transcriptional regulator, proline utilization regulon repressor / proline dehydrogenase / delta 1-pyrroline-5-carboxylate dehydrogenase: putA (XM1_3267).
  (S)-1-Pyrroline-5-carboxylate <=> L-Glutamate. (S)-1-Pyrroline-5-carboxylate + NADP+ + 2 H2O <=> L-Glutamate + NADPH + H+ (R00708, EC 1.2.1.88). Catalysed by RHH-type transcriptional regulator, proline utilization regulon repressor / proline dehydrogenase / delta 1-pyrroline-5-carboxylate dehydrogenase: putA.
  Pyruvate => L-Alanine. L-Alanine + NAD+ + H2O <=> Pyruvate + Ammonia + NADH + H+ (R00396, EC 1.4.1.1). Catalysed by alanine dehydrogenase: ald (XM1_0784).
  L-Alanine => Pyruvate. L-Alanine + Glyoxylate <=> Pyruvate + Glycine (R00369, EC 2.6.1.44). Catalysed by alanine-glyoxylate transaminase / serine-glyoxylate transaminase / serine-pyruvate transaminase: agxt (XM1_0741), XM1_3161.
  L-Aspartate <=> Oxaloacetate. L-Aspartate + 2-Oxoglutarate <=> Oxaloacetate + L-Glutamate (R00355, EC 2.6.1.1). Catalysed by aspartate aminotransferase: aatA (XM1_0116).
  L-Aspartate => Oxaloacetate. L-Aspartate + H2O + Oxygen <=> Oxaloacetate + Ammonia + Hydrogen peroxide (R00357, EC 1.4.3.16). Catalysed by L-aspartate oxidase: nadB (XM1_1465).
  L-Aspartate <=> L-Asparagine. ATP + L-Aspartate + L-Glutamine + H2O <=> AMP + Diphosphate + L-Asparagine + L-Glutamate (R00578, EC 6.3.5.4). Catalysed by asparagine synthase (glutamine-hydrolysing): XM1_1298, asnB (XM1_0995), XM1_0892, XM1_1010, XM1_1042, XM1_1896, XM1_0930.
  L-Aspartate => N6-(1,2-Dicarboxyethyl)-AMP. GTP + IMP + L-Aspartate <=> GDP + Orthophosphate + N6-(1,2-Dicarboxyethyl)-AMP (R01135, EC 6.3.4.4). Catalysed by adenylosuccinate synthase: purA (XM1_4104).
  N6-(1,2-Dicarboxyethyl)-AMP => Fumarate. N6-(1,2-Dicarboxyethyl)-AMP <=> Fumarate + AMP (R01083, EC 4.3.2.2). Catalysed by adenylosuccinate lyase: purB (XM1_2185).
  L-Aspartate => N-Carbamoyl-L-aspartate. Carbamoyl phosphate + L-Aspartate <=> Orthophosphate + N-Carbamoyl-L-aspartate (R01397, EC 2.1.3.2). Catalysed by aspartate carbamoyltransferase catalytic subunit: pyrB (XM1_1851).
  L-Aspartate => N-(L-Arginino)succinate. ATP + L-Citrulline + L-Aspartate <=> AMP + Diphosphate + N-(L-Arginino)succinate (R01954, EC 6.3.4.5). Catalysed by argininosuccinate synthase: argG (XM1_1342).
  N-(L-Arginino)succinate => Fumarate. N-(L-Arginino)succinate <=> Fumarate + L-Arginine (R01086, EC 4.3.2.1). Catalysed by argininosuccinate lyase: argH (XM1_0787).
